One subsystem of EMBL GEMs Cellulophaga tyrosinoxydans DSM 21164, a genome-scale metabolic model of Cellulophaga tyrosinoxydans DSM 21164: 19 reactions and 19 genes.
The model file names no subsystems; reactions are grouped by the subsystem or pathway that their identifiers have in BiGG, VMH, KEGG or MetaCyc, so a group may be only a fragment of its pathway.

reaction | equation | compartment | EC | gene rule | PMID
3-deoxy-D-arabino-heptulosonate 7-phosphate synthetase | D-Erythrose 4-phosphate + H2O + Phosphoenolpyruvate -> 2-Dehydro-3-deoxy-D-arabino-heptonate 7-phosphate + Phosphate | cytosol | 2.5.1.54 | WP_084059441.1 | -
3-dehydroquinate synthase | 2-Dehydro-3-deoxy-D-arabino-heptonate 7-phosphate -> 3-Dehydroquinate + Phosphate | cytosol | 4.2.3.4 | WP_084061867.1 or WP_084062514.1 | -
3-dehydroquinate dehydratase, irreversible | 3-Dehydroquinate -> 3-Dehydroshikimate + H2O | cytosol | 4.2.1.10 | WP_084061207.1 | -
Shikimate dehydrogenase | 3-Dehydroshikimate + H+ + Nicotinamide adenine dinucleotide phosphate - reduced <-> Nicotinamide adenine dinucleotide phosphate + Shikimate | cytosol | 1.1.1.282 | WP_084062852.1 | -
Shikimate kinase | ATP + Shikimate -> ADP + H+ + Shikimate 5-phosphate | cytosol | 2.7.1.71 | WP_084062514.1 | -
3-phosphoshikimate 1-carboxyvinyltransferase | Phosphoenolpyruvate + Shikimate 5-phosphate <-> 5-O-(1-Carboxyvinyl)-3-phosphoshikimate + Phosphate | cytosol | 2.5.1.19 | WP_084059436.1 | -
Chorismate synthase | 5-O-(1-Carboxyvinyl)-3-phosphoshikimate -> Chorismate + Phosphate | cytosol | 4.2.3.5 | WP_084061725.1 | -
Anthranilate synthase | Chorismate + L-Glutamine -> Anthranilate + L-Glutamate + H+ + Pyruvate | cytosol | 4.1.3.27 | WP_084059293.1 or WP_084059295.1 or (WP_084059293.1 and WP_084059294.1) | -
Anthranilate phosphoribosyltransferase | Anthranilate + 5-Phospho-alpha-D-ribose 1-diphosphate -> Diphosphate + N-(5-Phospho-D-ribosyl)anthranilate | cytosol | 2.4.2.18 | WP_084059293.1 or WP_084059295.1 | -
Phosphoribosylanthranilate isomerase (irreversible) | N-(5-Phospho-D-ribosyl)anthranilate -> 1-(2-Carboxyphenylamino)-1-deoxy-D-ribulose 5-phosphate | cytosol | 5.3.1.24 | WP_084059297.1 | -
Indole-3-glycerol-phosphate synthase | 1-(2-Carboxyphenylamino)-1-deoxy-D-ribulose 5-phosphate + H+ -> C'-(3-Indolyl)-glycerol 3-phosphate + CO2 + H2O | cytosol | 4.1.1.48 | WP_084059296.1 or WP_084059297.1 | -
Tryptophan synthase (indoleglycerol phosphate) | C'-(3-Indolyl)-glycerol 3-phosphate + L-Serine -> Glyceraldehyde 3-phosphate + H2O + L-Tryptophan | cytosol | 4.2.1.20 | WP_084059299.1 or (WP_084059298.1 and WP_084059299.1) | -
Tryptophan synthase (indoleglycerol phosphate) | C'-(3-Indolyl)-glycerol 3-phosphate -> Glyceraldehyde 3-phosphate + Indole | cytosol | 4.2.1.20 | WP_084059299.1 | -
Tryptophan synthase (indole) | Indole + L-Serine -> H2O + L-Tryptophan | cytosol | 4.2.1.20 | WP_084059298.1 | -
Phenylalanine transaminase | 2-Oxoglutarate + L-Phenylalanine <-> L-Glutamate + Phenylpyruvate | cytosol | 2.6.1.9 | WP_084059330.1 or WP_084059383.1 or WP_084059443.1 | -
Tyrosine transaminase | 2-Oxoglutarate + L-Tyrosine <-> 3-(4-Hydroxyphenyl)pyruvate + L-Glutamate | cytosol | 2.6.1.1, 2.6.1.5, 2.6.1.57 | WP_084059330.1 or WP_084059383.1 or WP_084059443.1 | -
Chorismate mutase | Chorismate -> Prephenate | cytosol | 5.4.99.5 | WP_084059441.1 or WP_084059444.1 | -
Prephenate dehydrogenase | Nicotinamide adenine dinucleotide + Prephenate -> 3-(4-Hydroxyphenyl)pyruvate + CO2 + Nicotinamide adenine dinucleotide - reduced | cytosol | 1.3.1.12 | WP_084059442.1 | -
Prephenate dehydratase | H+ + Prephenate -> CO2 + H2O + Phenylpyruvate | cytosol | 4.2.1.91 | WP_084059444.1 | -

Genes: WP_084059293.1, WP_084059295.1, WP_084059294.1, WP_084059441.1, WP_084059444.1, WP_084061725.1, WP_084061867.1, WP_084062514.1, WP_084061207.1, WP_084059296.1, WP_084059297.1, WP_084059330.1, WP_084059383.1, WP_084059443.1, WP_084059442.1, WP_084059436.1, WP_084062852.1, WP_084059299.1, WP_084059298.1

Subsystem: Tyrosine, Tryptophan, and Phenylalanine Metabolism